Valine, leucine, and isoleucine metabolism in Lactobacillus selangorensis DSM 13344
Subsystem of EMBL GEMs Lactobacillus selangorensis DSM 13344, a genome-scale metabolic model of Lactobacillus selangorensis DSM 13344. It holds 5 reactions and 1 gene.
The model file names no subsystems; reactions are grouped by the subsystem or pathway that their identifiers have in BiGG, VMH, KEGG or MetaCyc, so a group may be only a fragment of its pathway.

- 2-Oxobutanoate + H+ + Pyruvate => (S)-2-Aceto-2-hydroxybutanoate + CO2 in the cytosol. 2-aceto-2-hydroxybutanoate synthase (EC 2.2.1.6), encoded by WP_057770096.1.
- (S)-2-Aceto-2-hydroxybutanoate + H+ + NADPH <=> (R)-2,3-Dihydroxy-3-methylpentanoate + NADP+ in the cytosol. Ketol-acid reductoisomerase (2-Acetolactate) (EC 1.1.1.86), no gene assigned.
- (R)-2,3-Dihydroxy-3-methylpentanoate => (S)-3-Methyl-2-oxopentanoate + H2O in the cytosol. Dihydroxy-acid dehydratase (2,3-dihydroxy-3-methylpentanoate) (EC 4.2.1.9), no gene assigned.
- 2-Oxoglutarate + L-Isoleucine <=> (S)-3-Methyl-2-oxopentanoate + L-Glutamate in the cytosol. Isoleucine transaminase (EC 2.6.1.42), no gene assigned.
- H+ + 2 Pyruvate => (S)-2-Acetolactate + CO2 in the cytosol. Acetolactate synthase (EC 2.2.1.6), encoded by WP_057770096.1.